L-phenylalanine biosynthesis in Roseospira goensis

Class: Amino-acid biosynthesis. Proteins placed by automatic annotation (unreviewed entries).

Sub-pathway: phenylpyruvate from prephenate
Step 1 of 1: prephenate dehydratase (EC 4.2.1.51). Genes: GGD88_001902 (A0A7W6RZM0)
  prephenate + H(+) = 3-phenylpyruvate + CO2 + H2O [RHEA:21648]
